Purine and Pyrimidine Biosynthesis in Henriciella marina DSM 19595
Subsystem of EMBL GEMs Henriciella marina DSM 19595, a genome-scale metabolic model of Henriciella marina DSM 19595. It holds 20 reactions and 22 genes.
The model file names no subsystems; reactions are grouped by the subsystem or pathway that their identifiers have in BiGG, VMH, KEGG or MetaCyc, so a group may be only a fragment of its pathway.

reaction | equation | compartment | EC | gene rule | PMID
Adenylosuccinate synthase | L-Aspartate + GTP + IMP -> N6-(1,2-Dicarboxyethyl)-AMP + GDP + 2 H+ + Phosphate | cytosol | 6.3.4.4 | WP_018149008.1 | -
Adenylsuccinate lyase | N6-(1,2-Dicarboxyethyl)-AMP <-> AMP + Fumarate | cytosol | 4.3.2.2 | WP_018148051.1 | -
Adenylosuccinate lyase | (S)-2-[5-Amino-1-(5-phospho-D-ribosyl)imidazole-4-carboxamido]succinate <-> 5-Amino-1-(5-Phospho-D-ribosyl)imidazole-4-carboxamide + Fumarate | cytosol | 4.3.2.2 | WP_018148051.1 | -
Phosphoribosylaminoimidazolecarboxamide formyltransferase | 10-Formyltetrahydrofolate + 5-Amino-1-(5-Phospho-D-ribosyl)imidazole-4-carboxamide <-> 5-Formamido-1-(5-phospho-D-ribosyl)imidazole-4-carboxamide + 5,6,7,8-Tetrahydrofolate | cytosol | 2.1.2.3 | WP_018148956.1 | -
IMP cyclohydrolase | H2O + IMP <-> 5-Formamido-1-(5-phospho-D-ribosyl)imidazole-4-carboxamide | cytosol | 3.5.4.10 | WP_018148956.1 | -
Phosphoribosylglycinamide formyltransferase | 10-Formyltetrahydrofolate + N1-(5-Phospho-D-ribosyl)glycinamide <-> N2-Formyl-N1-(5-phospho-D-ribosyl)glycinamide + H+ + 5,6,7,8-Tetrahydrofolate | cytosol | 2.1.2.2 | WP_018147001.1 or WP_018148965.1 | -
Phosphoribosylformylglycinamidine synthase | ATP + N2-Formyl-N1-(5-phospho-D-ribosyl)glycinamide + L-Glutamine + H2O -> ADP + 2-(Formamido)-N1-(5-phospho-D-ribosyl)acetamidine + L-Glutamate + H+ + Phosphate | cytosol | 6.3.5.3 | WP_026180843.1 | -
Phosphoribosylaminoimidazole synthase | ATP + 2-(Formamido)-N1-(5-phospho-D-ribosyl)acetamidine -> ADP + 5-amino-1-(5-phospho-D-ribosyl)imidazole + 2 H+ + Phosphate | cytosol | 6.3.3.1 | WP_026180520.1 | -
Aspartate carbamoyltransferase | L-Aspartate + Carbamoyl phosphate -> N-Carbamoyl-L-aspartate + H+ + Phosphate | cytosol | 2.1.3.2 | WP_018146968.1 | -
Dihydroorotase | (S)-Dihydroorotate + H2O <-> N-Carbamoyl-L-aspartate + H+ | cytosol | 3.5.2.3 | WP_018146967.1 or WP_018147358.1 or WP_018148018.1 | -
CTP synthase (glutamine) | ATP + L-Glutamine + H2O + UTP -> ADP + CTP + L-Glutamate + 2 H+ + Phosphate | cytosol | 6.3.4.2 | WP_018147200.1 | -
Dihydoorotic acid dehydrogenase  irreversible | (S)-Dihydroorotate + O2 -> Hydrogen peroxide + Orotate | cytosol | 1.3.99.11 | - | -
Orotate phosphoribosyltransferase | Orotidine 5'-phosphate + Diphosphate <-> Orotate + 5-Phospho-alpha-D-ribose 1-diphosphate | cytosol | 2.4.2.10 | WP_018147351.1 | -
Glutamine phosphoribosyldiphosphate amidotransferase | L-Glutamine + H2O + 5-Phospho-alpha-D-ribose 1-diphosphate -> L-Glutamate + Diphosphate + 5-Phospho-beta-D-ribosylamine | cytosol | 2.4.2.14 | WP_018146939.1 | -
Phosphoribosylglycinamide synthase | ATP + Glycine + 5-Phospho-beta-D-ribosylamine <-> ADP + N1-(5-Phospho-D-ribosyl)glycinamide + H+ + Phosphate | cytosol | 6.3.4.13 | WP_026180520.1 or WP_026180534.1 | -
IMP dehydrogenase | H2O + IMP + NAD+ -> H+ + NADH + Xanthosine 5'-phosphate | cytosol | 1.1.1.205 | WP_018146914.1 or WP_018148459.1 or WP_018149066.1 | -
GMP synthase | ATP + Ammonium + Xanthosine 5'-phosphate -> AMP + GMP + 2 H+ + Diphosphate | cytosol | 6.3.5.2 | WP_018146925.1 or WP_018148844.1 | -
GMP synthase | ATP + L-Glutamine + H2O + Xanthosine 5'-phosphate -> AMP + L-Glutamate + GMP + 2 H+ + Diphosphate | cytosol | 6.3.5.2 | WP_018146925.1 or WP_018148844.1 | -
Orotidine-5'-phosphate decarboxylase | H+ + Orotidine 5'-phosphate -> CO2 + UMP | cytosol | 4.1.1.23 | WP_018148975.1 | -
Phosphoribosylaminoimidazolesuccinocarboxamide synthase | 5-amino-1-(5-phospho-D-ribosyl)imidazole-4-carboxylate + L-Aspartate + ATP -> (S)-2-[5-Amino-1-(5-phospho-D-ribosyl)imidazole-4-carboxamido]succinate + ADP + H+ + Phosphate | cytosol | 6.3.2.6 | WP_018148227.1 | -

Genes: WP_018148051.1, WP_018149008.1, WP_018148956.1, WP_018146968.1, WP_018147200.1, WP_018146967.1, WP_018147358.1, WP_018148018.1, WP_018147001.1, WP_018148965.1, WP_018146939.1, WP_018146925.1, WP_018148844.1, WP_018146914.1, WP_018148459.1, WP_018149066.1, WP_018148975.1, WP_018147351.1, WP_026180520.1, WP_026180534.1, WP_018148227.1, WP_026180843.1